Molybdopterin biosynthesis in Mycolicibacterium tokaiense

Class: Cofactor biosynthesis. Proteins placed by automatic annotation (unreviewed entries).

Member: molybdopterin molybdotransferase (EC 2.10.1.1). Genes: moeA_1 (NCTC10821_01900, A0A378TC38), moeA_2 (NCTC10821_01951, A0A378TC97)
  adenylyl-molybdopterin + molybdate = Mo-molybdopterin + AMP + H(+) [RHEA:35047]
Member: GTP 3',8-cyclase (EC 4.1.99.22). Genes: moaA_2 (NCTC10821_02202, A0A378TD01)
  GTP + AH2 + S-adenosyl-L-methionine = (8S)-3',8-cyclo-7,8-dihydroguanosine 5'-triphosphate + 5'-deoxyadenosine + L-methionine + A + H(+) [RHEA:49576]
Member: cyclic pyranopterin monophosphate synthase (EC 4.6.1.17). Genes: moaC2 (NCTC10821_02208, A0A378TFV9)
  (8S)-3',8-cyclo-7,8-dihydroguanosine 5'-triphosphate = cyclic pyranopterin phosphate + diphosphate [RHEA:49580]
